One subsystem of Path2Models BMID000000142066, a genome-scale metabolic model of Naumovozyma dairenensis (strain ATCC 10597 / BCRC 20456 / CBS 421 / NBRC 0211 / NRRL Y-12639): 11 reactions and 9 genes.
The model assigns no subsystems; reactions are grouped by the KEGG pathway of their KEGG reaction, so a group may be only a fragment of its pathway. Arrows are two-way because the pipeline did not curate directions.

1. ATP:FMN adenylyltransferase, EC 2.7.7.2
   H(+) + ATP + flavin mononucleotide <-> diphosphate(3-) + FAD  (intracellular)
   Genes: FAD1 [NDAI_0A06720]

2. GTP 7,8-8,9-dihydrolase (diphosphate-forming), EC 3.5.4.25
   3 H2O + GTP <-> 2 H(+) + diphosphate(3-) + formate + 2,5-diamino-4-hydroxy-6-(5-phosphonatoribosylamino)pyrimidine(3-)  (intracellular)
   Genes: RIB1 [NDAI_0A05390]

3. 2,5-diamino-6-(5-phospho-D-ribitylamino)pyrimidin-4(3H)-one:NAD+ 1'-oxidoreductase, EC 1.1.1.302
   H(+) + NADH(2-) + 2,5-diamino-4-hydroxy-6-(5-phosphonatoribosylamino)pyrimidine(3-) <-> 2,5-diamino-6-(1-D-ribitylamino)pyrimidin-4(3H)-one 5'-phosphate + NAD(+)  (intracellular)
   Genes: RIB7 [NDAI_0A06950]

4. 2,5-diamino-6-(5-phospho-D-ribitylamino)pyrimidin-4(3H)-one:NADP+ 1'-oxidoreductase, EC 1.1.1.302
   H(+) + NADPH + 2,5-diamino-4-hydroxy-6-(5-phosphonatoribosylamino)pyrimidine(3-) <-> 2,5-diamino-6-(1-D-ribitylamino)pyrimidin-4(3H)-one 5'-phosphate + NADP(+)  (intracellular)
   Genes: RIB7 [NDAI_0A06950]

5. 2,5-diamino-6-ribitylamino-4(3H)-pyrimidinone 5'-phosphate deaminase
   H(+) + 2,5-diamino-6-(1-D-ribitylamino)pyrimidin-4(3H)-one 5'-phosphate + H2O <-> 5-amino-6-(5-phospho-D-ribitylamino)uracil + NH4(+)  (intracellular)
   Genes: NDAI0A06780 [NDAI_0A06780]

6. D-ribulose 5-phosphate formate-lyase (L-3,4-dihydroxybutan-2-one 4-phosphate-forming), EC 4.1.99.12
   H(+) + 1-deoxy-L-glycero-tetrulose 4-phosphate + formate <-> D-ribulose 5-phosphate(2-)  (intracellular)
   Genes: RIB3 [NDAI_0A07060]

7. riboflavin-5-phosphate phosphohydrolase (acid optimum), EC 3.1.3.-, 3.1.3.2
   H2O + flavin mononucleotide <-> riboflavin + phosphate  (intracellular)
   Genes: LTP1 [NDAI_0A05070]

8. ATP:riboflavin 5'-phosphotransferase, EC 2.7.1.26
   H(+) + flavin mononucleotide + ADP <-> riboflavin + ATP  (intracellular)
   Genes: FMN1 [NDAI_0C05050]

9. 6,7-Dimethyl-8-(1-D-ribityl)lumazine:6,7-dimethyl-8-(1-D-ribityl)lumazine 2,3-butanediyltransferase, EC 2.5.1.9
   H(+) + riboflavin + 5-amino-6-(D-ribitylamino)uracil <-> H(+) + 2 6,7-dimethyl-8-(1-D-ribityl)lumazine  (intracellular)
   Genes: RIB5 [NDAI_0E03500]

10. 5-amino-6-(D-ribitylamino)uracil butanedionetransferase, EC 2.5.1.78, 2.5.1.9
   H(+) + 6,7-dimethyl-8-(1-D-ribityl)lumazine + 2 H2O + phosphate <-> H(+) + 1-deoxy-L-glycero-tetrulose 4-phosphate + 5-amino-6-(D-ribitylamino)uracil  (intracellular)
   Genes: RIB4 [NDAI_0G03730]

11. CTP:riboflavin 5'-phosphotransferase, EC 2.7.1.161
   H(+) + CDP + flavin mononucleotide <-> riboflavin + CTP(3-)  (intracellular)
   Genes: FMN1 [NDAI_0C05050]

Subsystem: Riboflavin metabolism